Xylene degradation - Corynebacterium rouxii
KEGG pathway crf00622
Organism: Corynebacterium rouxii (Prokaryotes > Bacteria > Actinomycetota > Corynebacterium)
The steps and any description are KEGG's general ones. This genome's genes are matched to them by orthology.
Only part of this genome's gene assignments is listed here.
Class: Metabolism > Xenobiotics biodegradation and metabolism

Reactions
  2-Hydroxy-2,4-pentadienoate => 4-Hydroxy-2-oxopentanoate. 2-Hydroxy-2,4-pentadienoate + H2O <=> 4-Hydroxy-2-oxopentanoate (R02601, EC 4.2.1.80). Catalysed by 2-keto-4-pentenoate hydratase: FRC0190_02103.
  4-Hydroxy-2-oxopentanoate => Pyruvate + Acetaldehyde. Acetaldehyde + Pyruvate <=> 4-Hydroxy-2-oxopentanoate (R00750, EC 4.1.3.39). Catalysed by 4-hydroxy 2-oxovalerate aldolase: FRC0190_02105.
  Acetaldehyde <=> Acetyl-CoA. Acetaldehyde + CoA + NAD+ <=> Acetyl-CoA + NADH + H+ (R00228, EC 1.2.1.10). Catalysed by acetaldehyde dehydrogenase: FRC0190_02104.
  2-Hydroxy-5-methyl-cis,cis-muconic semialdehyde => 2-Hydroxy-cis-hex-2,4-dienoate. 2-Hydroxy-5-methyl-cis,cis-muconic semialdehyde + H2O <=> Formate + 2-Hydroxy-cis-hex-2,4-dienoate (R05865, EC 3.7.1.9). Catalysed by 2-hydroxymuconate-semialdehyde hydrolase: FRC0190_02107.
